Pyrimidine biosynthesis

Organism: Rattus norvegicus
Source: Reactome R-RNO-500753; GO: pyrimidine nucleoside biosynthetic process (GO:0046134)

Inferred computationally, by protein orthology, from the curated human pathway; names of forms and residue numbers follow that pathway's proteins.

References, PMID: 6105839

Parent pathway: Nucleotide biosynthesis

Steps, following the curated links (steps without a link are placed after those that make their inputs):

1. CAD hexamer transforms L-Gln to CAP
Equation: 2 ATP + HCO3- + L-Gln + H2O => L-Glu + 2 H+ + CAP + 2 ADP + Pi
Takes place in: cytosol
Catalyst: CAD hexamer, carbamoyl-phosphate synthase (glutamine-hydrolyzing) activity (EC 6.3.5.5)
Where:
  HCO3- = hydrogencarbonate
  L-Gln = L-glutamine zwitterion
  L-Glu = L-glutamate(1-)
  CAP = carbamoyl phosphate(2-)
  CAD hexamer = complex of 6 CAD
References, PMID: 4684686, 8619816
Leads to: step 2

2. CAD hexamer transforms CAP to N-carb-L-Asp
Equation: L-Asp + CAP => N-carb-L-Asp + H+ + Pi
Takes place in: cytosol
Catalyst: CAD hexamer, aspartate carbamoyltransferase activity (EC 2.1.3.2)
Where:
  L-Asp = L-aspartate(1-)
  N-carb-L-Asp = N-carbamoyl-L-aspartate(2-)
References, PMID: 4684686, 2995985, 8619816
Leads to: step 3

3. CAD hexamer dehydrates N-carb-L-Asp to (S)-DHO
Equation: N-carb-L-Asp + H+ => (S)-DHO + H2O
Takes place in: cytosol
Catalyst: CAD hexamer, dihydroorotase activity (EC 3.5.2.3)
Where:
  (S)-DHO = (S)-dihydroorotate
References, PMID: 8619816
Leads to: step 4

4. DHODH:FMN oxidises (S)-DHO to orotate
Equation: (S)-DHO [cytosol] + CoQ [mitochondrial inner membrane] => ORO [cytosol] + QH2 [mitochondrial inner membrane]
Catalyst: DHODH:FMN [mitochondrial inner membrane], dihydroorotate dehydrogenase activity (EC 1.3.5.2)
Where:
  CoQ = coenzyme Q10
  ORO = orotate
  QH2 = ubiquinol
  DHODH:FMN = complex of FMN, DHODH
References, PMID: 6105839, 9693067, 165196, 13115431, 10889450
Leads to: step 5

5. UMPS dimer transfers phosphoribosyl group to ORO to form OMP
Equation: ORO + PRPP => OMP + PPi
Takes place in: cytosol
Catalyst: UMPS dimer, orotate phosphoribosyltransferase activity (EC 2.4.2.10)
Where:
  PRPP = 5-O-phosphonato-alpha-D-ribofuranosyl diphosphate(5-)
  OMP = orotidine 5'-phosphate(3-)
  UMPS dimer = complex of 2 Q4QQS7
References, PMID: 8631878, 6893554, 9042911, 18184586
Follows, from another pathway: PRPS1 dimer pyrophosphorylates R5P using dATP (in PRPP biosynthesis); PRPS dimers pyrophosphorylate R5P using ATP (in PRPP biosynthesis)
Leads to: step 6
Leads on, in another pathway, to: PPA1 hydrolyzes pyrophosphate to orthophosphate (in Cytosolic tRNA aminoacylation)

6. UMPS dimer decarboxylates OMP to UMP
Equation: OMP + H+ => UMP + CO2
Takes place in: cytosol
Catalyst: UMPS dimer, orotidine-5'-phosphate decarboxylase activity (EC 4.1.1.23)
Where:
  UMP = uridine 5'-monophosphate(2-)
References, PMID: 8631878, 6893554, 9042911, 18184586
Leads on, in another pathway, to: CMP + ATP => CDP + ADP (in Interconversion of nucleotide di- and triphosphates)

7. DHODH:FMN binds DHODH inhibitors
Equation: DHODH inhibitors [cytosol] + DHODH:FMN [mitochondrial inner membrane] => DHODH:FMN:DHODH inhibitors [mitochondrial inner membrane]
Where:
  DHODH inhibitors = any of leflunomide, teriflunomide, S312, S416, brequinar, vidofludimus
  leflunomide = leflunomide [Guide to Pharmacology:6825]
  teriflunomide = teriflunomide [Guide to Pharmacology:6844]
  S312 = S312 [Guide to Pharmacology:11163]
  S416 = S416 [Guide to Pharmacology:11164]
  brequinar = brequinar [Guide to Pharmacology:7406]
  vidofludimus = vidofludimus [Guide to Pharmacology:9860]
  DHODH:FMN:DHODH inhibitors = complex of DHODH inhibitors, DHODH:FMN
References, PMID: 32754890, 32494856, 32696396, 21157651, 32735689, 11053058, 8573583

Participating genes (3): Cad, Dhodh, Q4QQS7